Organism: Setaria viridis
Source: MapMan bin assignment (PLAZA 5.0)

Genes assigned to this bin (8):
LOC117842035, LOC117846563, LOC117852269, LOC117856209, LOC117857230, LOC117857949, Sevir.1G024800, Sevir.3G400900

MapMan bin: RNA biosynthesis > transcriptional regulation > transcription factor (BZR)
Identifier: 15.5.37
Parent bin: RNA biosynthesis > transcriptional regulation
